One subsystem of EMBL GEMs Methyloversatilis thermotolerans 3t, a genome-scale metabolic model of Methyloversatilis thermotolerans 3t: 4 reactions and 4 genes.
The model file names no subsystems; reactions are grouped by the subsystem or pathway that their identifiers have in BiGG, VMH, KEGG or MetaCyc, so a group may be only a fragment of its pathway.

reaction | equation | compartment | EC | gene rule | PMID
2 Methylprop 2 enoyl CoA  2 Methylbut 2 enoyl CoA | H2O + Trans-2-Methylbut-2-enoyl-CoA <-> (S)-3-Hydroxy-2-methylbutyryl-CoA | cytosol | 4.2.1.17 | WP_018411920.1 | -
3 hydroxyacyl CoA dehydrogenase  2 Methylacetoacetyl CoA | Nicotinamide adenine dinucleotide + (S)-3-Hydroxy-2-methylbutyryl-CoA <-> H+ + Nicotinamide adenine dinucleotide - reduced + 2-Methyl-3-acetoacetyl-CoA | cytosol | 1.1.1.35 | WP_018413384.1 | -
2-Methylacetyl-CoA thiolase | Coenzyme A + 2-Methyl-3-acetoacetyl-CoA -> Acetyl-CoA + Propanoyl-CoA | cytosol | 2.3.1.9 | WP_018411305.1 or WP_018413385.1 | -
2-oxoisovalerate dehydrogenase (acylating; 3-methyl-2-oxopentanoate) | (S)-3-Methyl-2-oxopentanoate + Coenzyme A + Nicotinamide adenine dinucleotide -> CO2 + Nicotinamide adenine dinucleotide - reduced + 2-Methylbutanoyl-CoA | cytosol | 1.2.1.25 | - | -

Subsystem: Valine, leucine and isoleucine degradation